Glycerophospholipid metabolism in Thalassospira profundimaris

Class: Membrane lipid metabolism. Proteins placed by automatic annotation (unreviewed entries).

Member: glycerol-3-phosphate dehydrogenase [NAD(P)(+)] (EC 1.1.1.94); glycerol-3-phosphate dehydrogenase (NAD(+)) (EC 1.1.1.8). Genes: gpsA (TH30_02895, A0A367X917), gpsA (TH25_02080, A0A367XKG0)
  sn-glycerol 3-phosphate + NAD(+) = dihydroxyacetone phosphate + NADH + H(+) [RHEA:11092]
  sn-glycerol 3-phosphate + NADP(+) = dihydroxyacetone phosphate + NADPH + H(+) [RHEA:11096]
